A KEGG organism pathway
Organism: Vespa crabro (European hornet) (Eukaryotes > Animals > Insects > Hymenoptera)
Genes are placed on KEGG's reference pathway by orthology. The organism may not use every step.

## Interactions and regulation (reference wiring, genes placed by orthology)
  Key: -> activation, -| inhibition, => induced expression, =| repressed expression, --- binding, -+- dissociation, ..> indirect effect, -/- lost interaction, ... state change.
  Galphaq -> Plc21C/124427698 [PLCB]/124431998 [PLCB]
  Plc21C/124427698 [PLCB]/124431998 [PLCB] is linked to Pkc53E via Diacylglycerol

## Genes
  Galphaq (124428121): guanine nucleotide-binding protein G(q) subunit alpha isoform X1 [K04634]
  124427698: 1-phosphatidylinositol 4,5-bisphosphate phosphodiesterase-like [K05858; EC 3.1.4.11]
  Plc21C (124430245): 1-phosphatidylinositol 4,5-bisphosphate phosphodiesterase classes I and II isoform X1 [K05858; EC 3.1.4.11]
  124431998: 1-phosphatidylinositol 4,5-bisphosphate phosphodiesterase-like isoform X1 [K05858; EC 3.1.4.11]
  Pkc53E (124431134): protein kinase C, brain isozyme isoform X1 [K02677; EC 2.7.11.13]

Name of this pathway: Neuroactive ligand signaling - Vespa crabro (European hornet)
KEGG pathway vcrb04082
Class: Environmental Information Processing > Signaling molecules and interaction
